Organism: Cucumis sativus
Source: MapMan bin assignment (MapMan store resource 536)

Genes assigned to this bin (2):
- csav3_1g043170
- csav3_6g039090

MapMan bin: Photosynthesis > photorespiration > aminotransferase activities > serine-glyoxylate transaminase
Identifier: 1.3.3.2
Parent bin: Photosynthesis > photorespiration > aminotransferase activities
